A KEGG organism pathway
Organism: Wolbachia endosymbiont of Aedes albopictus (Prokaryotes > Bacteria > Alphaproteobacteria > Wolbachia)
The steps and any description are KEGG's general ones. This genome's genes are matched to them by orthology.

Reactions:
  Thiamin diphosphate => Thiamin triphosphate. Thiamin diphosphate + ADP <=> Thiamin triphosphate + AMP (R11319, EC 2.7.4.3). Catalysed by adenylate kinase: NHG98_05180.
  Thiamine => 4-Amino-5-hydroxymethyl-2-methylpyrimidine + 5-(2-Hydroxyethyl)-4-methylthiazole. Thiamine + H2O <=> 4-Amino-5-hydroxymethyl-2-methylpyrimidine + 5-(2-Hydroxyethyl)-4-methylthiazole + H+ (R02133, EC 3.5.99.2). Catalysed by thiaminase (transcriptional activator TenA): NHG98_01705.
  4-Amino-5-aminomethyl-2-methylpyrimidine => 4-Amino-5-hydroxymethyl-2-methylpyrimidine. 4-Amino-5-aminomethyl-2-methylpyrimidine + H2O <=> 4-Amino-5-hydroxymethyl-2-methylpyrimidine + Ammonia (R09993, EC 3.5.99.2). Catalysed by thiaminase (transcriptional activator TenA): NHG98_01705.
  [Enzyme]-cysteine + L-Cysteine => [Enzyme]-S-sulfanylcysteine. [Enzyme]-cysteine + L-Cysteine <=> [Enzyme]-S-sulfanylcysteine + L-Alanine (R07460, EC 2.8.1.7). Catalysed by cysteine desulfurase: NHG98_00985, NHG98_04015.

Name of this pathway: Thiamine metabolism - Wolbachia endosymbiont of Aedes albopictus
KEGG pathway weq00730
Class: Metabolism > Metabolism of cofactors and vitamins
